L-arabinan degradation in Devosia geojensis

Class: Glycan metabolism. Proteins placed by automatic annotation (unreviewed entries).

Other members. Genes: VE25_14540 (A0A0F5FQ71)
